One subsystem of AGORA2 Lactobacillus buchneri CD034, a genome-scale metabolic model of Lactobacillus buchneri CD034, version 2.01: 11 reactions and 31 genes.
Reactions are grouped by the subsystem they have in other AGORA2 strains.

reaction | equation | compartment | EC | gene rule | PMID
Amide hydrolase | Amide + H2O <-> R total + Ammonium | cytoplasm | - | WP_014940841.1 or LBUCD034_RS09775 or LBUCD034_RS00445 or LBUCD034_RS11875 or WP_014939104.1 or LBUCD034_RS01025 or WP_014940533.1 or WP_014939490.1 or LBUCD034_RS09925 or LBUCD034_RS01235 | -
D-Glyceraldehyde 3-phosphate phosphatase | L-arginine + Glyceraldehyde 3-phosphate <-> H+ + L-N2-(2-Carboxyethyl)arginine + phosphate | cytoplasm | - | murA [WP_013728364.1] or LBUCD034_RS08015 or LBUCD034_RS04875 or WP_014939815.1 | -
Peptidylproline Cis-Trans-Isomerase | Peptidylproline-(Omega=0) <-> Peptidylproline-(Omega=180) | cytoplasm | 5.2.1.8 | KE627_RS00450 [WP_041805668.1] | -
alcohol:NAD+ oxidoreductase | 2-Hydroxymethylnaphthalene + NAD+ <-> 2-Naphthaldehyde + H+ + NADH | cytoplasm | - | WP_014939168.1 or LBUCD034_RS09115 or KE627_RS00940 [WP_013728124.1] or LBUCD034_RS06450 or LBUCD034_RS10875 or WP_014940894.1 or LBUCD034_RS04225 or LBUCD034_RS07090 or KE627_RS06635 [WP_014940749.1] | -
alcohol:NAD+ oxidoreductase | 1-Hydroxymethylnaphthalene + NAD+ <-> 1-Naphthaldehyde + H+ + NADH | cytoplasm | - | WP_014940894.1 or LBUCD034_RS04225 or LBUCD034_RS10875 or KE627_RS06635 [WP_014940749.1] or LBUCD034_RS07090 or LBUCD034_RS09115 or WP_014939168.1 or KE627_RS00940 [WP_013728124.1] or LBUCD034_RS06450 | -
Orthophosphoric-monoester phosphohydrolase (alkaline optimum) | H2O + Phosphate monoester <-> H+ + alcohol + phosphate | cytoplasm | - | WP_014940534.1 | -
primary_alcohol:NAD+ oxidoreductase | Primary alcohol + NAD+ <-> Aldehyde + H+ + NADH | cytoplasm | - | LBUCD034_RS10875 or LBUCD034_RS04225 or WP_014940894.1 or LBUCD034_RS07090 or KE627_RS06635 [WP_014940749.1] or KE627_RS00940 [WP_013728124.1] or WP_014939168.1 or LBUCD034_RS09115 or LBUCD034_RS06450 | -
[Acetyl-CoA carboxylase] phosphate phosphohydrolase | [Acetyl-CoA carboxylase] phosphate + H2O <-> [Acetyl-CoA carboxylase] + H+ + phosphate | cytoplasm | - | WP_014940243.1 or WP_014940108.1 or WP_044502607.1 or WP_014939364.1 | -
Secondary_alcohol:NAD+ oxidoreductase | Secondary alcohol + NAD+ <-> H+ + Ketone + NADH | cytoplasm | - | LBUCD034_RS06450 or WP_014939168.1 or LBUCD034_RS09115 or KE627_RS00940 [WP_013728124.1] or KE627_RS06635 [WP_014940749.1] or LBUCD034_RS07090 or LBUCD034_RS10875 or WP_014940894.1 or LBUCD034_RS04225 | -
CTP:D-Tagatose 6-Phosphate 1-Phosphotransferase | D-tagatofuranose 6-phosphate(2-) + CTP <-> D-tagatofuranose 1,6-bisphosphate(4-) + CDP + H+ | cytoplasm | - | LBUCD034_RS06770 or LBUCD034_RS08845 | -
ITP:D-Tagatose 6-Phosphate 1-Phosphotransferase | D-tagatofuranose 6-phosphate(2-) + ITP(3-) <-> D-tagatofuranose 1,6-bisphosphate(4-) + H+ + IDP(3-) | cytoplasm | - | LBUCD034_RS08845 or LBUCD034_RS06770 | -

Subsystem: Miscellaneous